Organism: Kalanchoe marnieriana
Source: PlantRegMap
Method: promoter scan with the factor's binding motif, no further support

Genes with the motif in their promoter (1458):
Kalax.0001s0029, Kalax.0001s0032, Kalax.0001s0035, Kalax.0001s0095, Kalax.0001s0107, Kalax.0001s0143, Kalax.0001s0149, Kalax.0001s0160, Kalax.0001s0219, Kalax.0001s0270, Kalax.0002s0030, Kalax.0002s0046, Kalax.0002s0060, Kalax.0002s0079, Kalax.0002s0108, Kalax.0002s0125, Kalax.0002s0139, Kalax.0002s0142, Kalax.0002s0151, Kalax.0002s0171, Kalax.0002s0266, Kalax.0002s0335, Kalax.0003s0182, Kalax.0003s0232, Kalax.0004s0032,
Kalax.0004s0104, Kalax.0004s0156, Kalax.0004s0167, Kalax.0004s0223, Kalax.0004s0247, Kalax.0004s0286, Kalax.0004s0292, Kalax.0005s0016, Kalax.0005s0030, Kalax.0005s0068, Kalax.0005s0075, Kalax.0005s0098, Kalax.0005s0099, Kalax.0005s0100, Kalax.0005s0103, Kalax.0005s0238, Kalax.0005s0280, Kalax.0005s0284, Kalax.0006s0009, Kalax.0006s0058, Kalax.0006s0141, Kalax.0006s0143, Kalax.0006s0149, Kalax.0006s0150, Kalax.0006s0165,
Kalax.0006s0171, Kalax.0006s0220, Kalax.0006s0242, Kalax.0006s0262, Kalax.0006s0265, Kalax.0006s0269, Kalax.0006s0278, Kalax.0006s0282, Kalax.0007s0073, Kalax.0007s0122, Kalax.0007s0165, Kalax.0007s0181, Kalax.0007s0200, Kalax.0008s0027, Kalax.0008s0073, Kalax.0008s0150, Kalax.0008s0174, Kalax.0008s0195, Kalax.0008s0196, Kalax.0008s0222, Kalax.0009s0005, Kalax.0009s0018, Kalax.0009s0024, Kalax.0009s0031, Kalax.0009s0032,
Kalax.0009s0039, Kalax.0009s0044, Kalax.0009s0069, Kalax.0009s0076, Kalax.0009s0127, Kalax.0009s0144, Kalax.0009s0179, Kalax.0009s0182, Kalax.0009s0208, Kalax.0009s0262, Kalax.0009s0263, Kalax.0010s0009, Kalax.0010s0036, Kalax.0010s0104, Kalax.0010s0112, Kalax.0010s0129, Kalax.0010s0165, Kalax.0010s0167, Kalax.0011s0043, Kalax.0011s0113, Kalax.0011s0133, Kalax.0011s0176, Kalax.0012s0024, Kalax.0012s0057, Kalax.0012s0118,
Kalax.0012s0258, Kalax.0012s0262, Kalax.0013s0071, Kalax.0013s0095, Kalax.0013s0108, Kalax.0013s0153, Kalax.0013s0191, Kalax.0013s0215, Kalax.0013s0245, Kalax.0013s0249, Kalax.0013s0260, Kalax.0014s0033, Kalax.0014s0039, Kalax.0014s0060, Kalax.0014s0076, Kalax.0014s0128, Kalax.0014s0157, Kalax.0014s0172, Kalax.0015s0060, Kalax.0015s0087, Kalax.0015s0089, Kalax.0015s0113, Kalax.0015s0206, Kalax.0016s0030, Kalax.0016s0058,
Kalax.0016s0095, Kalax.0016s0101, Kalax.0016s0115, Kalax.0016s0159, Kalax.0016s0164, Kalax.0016s0199, Kalax.0016s0206, Kalax.0016s0228, Kalax.0016s0239, Kalax.0016s0246, Kalax.0017s0022, Kalax.0017s0121, Kalax.0017s0152, Kalax.0017s0162, Kalax.0017s0180, Kalax.0017s0201, Kalax.0017s0226, Kalax.0018s0005, Kalax.0018s0090, Kalax.0018s0170, Kalax.0018s0172, Kalax.0019s0014, Kalax.0019s0033, Kalax.0019s0086, Kalax.0019s0088,
Kalax.0019s0111, Kalax.0019s0132, Kalax.0020s0031, Kalax.0020s0095, Kalax.0020s0102, Kalax.0020s0111, Kalax.0020s0124, Kalax.0020s0125, Kalax.0021s0132, Kalax.0022s0024, Kalax.0022s0038, Kalax.0022s0088, Kalax.0022s0153, Kalax.0022s0179, Kalax.0022s0191, Kalax.0023s0029, Kalax.0023s0050, Kalax.0023s0059, Kalax.0023s0060, Kalax.0023s0066, Kalax.0023s0086, Kalax.0024s0063, Kalax.0024s0074, Kalax.0024s0184, Kalax.0024s0189,
Kalax.0025s0064, Kalax.0026s0007, Kalax.0026s0030, Kalax.0026s0036, Kalax.0026s0070, Kalax.0026s0116, Kalax.0027s0018, Kalax.0027s0121, Kalax.0027s0148, Kalax.0027s0151, Kalax.0028s0060, Kalax.0028s0066, Kalax.0028s0068, Kalax.0028s0076, Kalax.0028s0100, Kalax.0028s0119, Kalax.0028s0184, Kalax.0029s0057, Kalax.0030s0011, Kalax.0030s0082, Kalax.0030s0094, Kalax.0030s0109, Kalax.0030s0124, Kalax.0031s0029, Kalax.0031s0079,
Kalax.0031s0130, Kalax.0031s0147, Kalax.0032s0030, Kalax.0032s0095, Kalax.0032s0145, Kalax.0033s0006, Kalax.0033s0061, Kalax.0033s0080, Kalax.0033s0098, Kalax.0033s0118, Kalax.0033s0135, Kalax.0034s0012, Kalax.0034s0059, Kalax.0034s0061, Kalax.0034s0062, Kalax.0034s0079, Kalax.0034s0080, Kalax.0034s0083, Kalax.0034s0084, Kalax.0034s0157, Kalax.0035s0007, Kalax.0035s0075, Kalax.0035s0097, Kalax.0035s0135, Kalax.0035s0140,
Kalax.0036s0150, Kalax.0036s0153, Kalax.0036s0165, Kalax.0037s0068, Kalax.0037s0077, Kalax.0037s0119, Kalax.0038s0058, Kalax.0038s0135, Kalax.0039s0044, Kalax.0039s0067, Kalax.0039s0178, Kalax.0040s0083, Kalax.0040s0123, Kalax.0041s0028, Kalax.0041s0070, Kalax.0041s0097, Kalax.0041s0101, Kalax.0042s0124, Kalax.0042s0128, Kalax.0042s0158, Kalax.0043s0019, Kalax.0043s0031, Kalax.0043s0039, Kalax.0043s0048, Kalax.0043s0083,
Kalax.0043s0088, Kalax.0043s0129, Kalax.0044s0009, Kalax.0044s0050, Kalax.0044s0077, Kalax.0044s0079, Kalax.0044s0096, Kalax.0044s0111, Kalax.0045s0019, Kalax.0045s0099, Kalax.0045s0109, Kalax.0045s0128, Kalax.0046s0034, Kalax.0046s0085, Kalax.0046s0095, Kalax.0047s0002, Kalax.0047s0103, Kalax.0048s0075, Kalax.0048s0091, Kalax.0049s0023, Kalax.0049s0050, Kalax.0051s0067, Kalax.0051s0071, Kalax.0051s0102, Kalax.0052s0096,
Kalax.0053s0016, Kalax.0053s0020, Kalax.0053s0027, Kalax.0053s0036, Kalax.0053s0063, Kalax.0053s0089, Kalax.0053s0092, Kalax.0053s0135, Kalax.0054s0030, Kalax.0054s0037, Kalax.0054s0115, Kalax.0055s0003, Kalax.0055s0056, Kalax.0055s0087, Kalax.0056s0072, Kalax.0057s0088, Kalax.0057s0090, Kalax.0057s0092, Kalax.0057s0148, Kalax.0058s0012, Kalax.0058s0043, Kalax.0058s0044, Kalax.0058s0048, Kalax.0058s0078, Kalax.0058s0091,
Kalax.0058s0112, Kalax.0059s0057, Kalax.0060s0024, Kalax.0060s0025, Kalax.0060s0075, Kalax.0060s0086, Kalax.0060s0089, Kalax.0060s0090, Kalax.0061s0054, Kalax.0061s0112, Kalax.0061s0159, Kalax.0061s0160, Kalax.0062s0024, Kalax.0062s0042, Kalax.0062s0053, Kalax.0062s0090, Kalax.0063s0002, Kalax.0063s0078, Kalax.0063s0133, Kalax.0064s0036, Kalax.0065s0024, Kalax.0065s0029, Kalax.0065s0098, Kalax.0066s0009, Kalax.0066s0022,
Kalax.0066s0026, Kalax.0066s0061, Kalax.0067s0015, Kalax.0067s0089, Kalax.0067s0090, Kalax.0067s0091, Kalax.0067s0096, Kalax.0067s0103, Kalax.0068s0014, Kalax.0068s0023, Kalax.0068s0076, Kalax.0068s0080, Kalax.0069s0017, Kalax.0069s0071, Kalax.0069s0090, Kalax.0070s0033, Kalax.0070s0044, Kalax.0070s0049, Kalax.0070s0051, Kalax.0070s0082, Kalax.0071s0018, Kalax.0071s0039, Kalax.0071s0052, Kalax.0072s0001, Kalax.0072s0004,
Kalax.0072s0042, Kalax.0072s0043, Kalax.0072s0084, Kalax.0072s0087, Kalax.0073s0044, Kalax.0073s0054, Kalax.0073s0066, Kalax.0074s0008, Kalax.0074s0009, Kalax.0074s0033, Kalax.0074s0035, Kalax.0074s0069, Kalax.0075s0060, Kalax.0075s0078, Kalax.0076s0043, Kalax.0076s0067, Kalax.0077s0019, Kalax.0078s0007, Kalax.0078s0058, Kalax.0078s0076, Kalax.0078s0092, Kalax.0079s0071, Kalax.0080s0057, Kalax.0080s0071, Kalax.0081s0004,
Kalax.0081s0064, Kalax.0081s0083, Kalax.0082s0007, Kalax.0082s0067, Kalax.0082s0095, Kalax.0083s0028, Kalax.0084s0016, Kalax.0084s0024, Kalax.0084s0035, Kalax.0084s0054, Kalax.0084s0101, Kalax.0085s0040, Kalax.0086s0041, Kalax.0087s0008, Kalax.0087s0036, Kalax.0087s0050, Kalax.0087s0065, Kalax.0088s0007, Kalax.0088s0036, Kalax.0089s0018, Kalax.0089s0021, Kalax.0089s0030, Kalax.0089s0050, Kalax.0089s0052, Kalax.0089s0054,
Kalax.0089s0064, Kalax.0090s0012, Kalax.0090s0068, Kalax.0091s0036, Kalax.0091s0040, Kalax.0091s0051, Kalax.0091s0096, Kalax.0092s0014, Kalax.0093s0011, Kalax.0093s0048, Kalax.0093s0072, Kalax.0093s0073, Kalax.0094s0025, Kalax.0095s0017, Kalax.0095s0060, Kalax.0095s0071, Kalax.0096s0058, Kalax.0096s0066, Kalax.0096s0067, Kalax.0096s0078, Kalax.0097s0013, Kalax.0097s0070, Kalax.0097s0089, Kalax.0098s0015, Kalax.0098s0064,
Kalax.0100s0004, Kalax.0100s0102, Kalax.0101s0017, Kalax.0101s0018, Kalax.0102s0009, Kalax.0102s0047, Kalax.0103s0010, Kalax.0103s0011, Kalax.0103s0042, Kalax.0104s0092, Kalax.0105s0040, Kalax.0105s0049, Kalax.0105s0077, Kalax.0107s0038, Kalax.0107s0059, Kalax.0107s0093, Kalax.0107s0096, Kalax.0108s0008, Kalax.0108s0065, Kalax.0108s0077, Kalax.0109s0038, Kalax.0109s0049, Kalax.0110s0029, Kalax.0110s0090, Kalax.0111s0060,
Kalax.0112s0042, Kalax.0112s0057, Kalax.0112s0065, Kalax.0112s0084, Kalax.0112s0085, Kalax.0113s0013, Kalax.0113s0053, Kalax.0114s0011, Kalax.0114s0023, Kalax.0114s0041, Kalax.0114s0046, Kalax.0114s0048, Kalax.0114s0062, Kalax.0114s0086, Kalax.0114s0091, Kalax.0115s0031, Kalax.0115s0039, Kalax.0116s0028, Kalax.0117s0038, Kalax.0118s0004, Kalax.0118s0051, Kalax.0118s0061, Kalax.0119s0016, Kalax.0119s0032, Kalax.0119s0054,
Kalax.0120s0064, Kalax.0121s0063, Kalax.0122s0017, Kalax.0124s0050, Kalax.0124s0054, Kalax.0125s0016, Kalax.0125s0057, Kalax.0126s0003, Kalax.0126s0004, Kalax.0126s0044, Kalax.0127s0009, Kalax.0127s0032, Kalax.0129s0027, Kalax.0129s0047, Kalax.0131s0040, Kalax.0131s0050, Kalax.0132s0073, Kalax.0132s0088, Kalax.0133s0050, Kalax.0133s0052, Kalax.0134s0004, Kalax.0134s0040, Kalax.0135s0023, Kalax.0135s0045, Kalax.0135s0080,
Kalax.0135s0086, Kalax.0136s0023, Kalax.0136s0029, Kalax.0136s0038, Kalax.0136s0049, Kalax.0136s0057, Kalax.0136s0080, Kalax.0136s0107, Kalax.0137s0015, Kalax.0137s0033, Kalax.0138s0008, Kalax.0138s0011, Kalax.0138s0039, Kalax.0138s0062, Kalax.0138s0065, Kalax.0139s0010, Kalax.0139s0036, Kalax.0139s0042, Kalax.0139s0044, Kalax.0140s0058, Kalax.0140s0092, Kalax.0141s0029, Kalax.0141s0037, Kalax.0141s0052, Kalax.0142s0004,
Kalax.0142s0012, Kalax.0142s0048, Kalax.0143s0001, Kalax.0143s0036, Kalax.0143s0045, Kalax.0146s0002, Kalax.0146s0068, Kalax.0147s0006, Kalax.0147s0030, Kalax.0147s0069, Kalax.0148s0009, Kalax.0149s0029, Kalax.0149s0058, Kalax.0150s0006, Kalax.0150s0012, Kalax.0150s0047, Kalax.0150s0060, Kalax.0150s0074, Kalax.0152s0033, Kalax.0152s0043, Kalax.0152s0053, Kalax.0152s0083, Kalax.0153s0018, Kalax.0153s0026, Kalax.0153s0033,
Kalax.0154s0001, Kalax.0154s0044, Kalax.0155s0008, Kalax.0155s0037, Kalax.0155s0057, Kalax.0157s0006, Kalax.0157s0009, Kalax.0157s0012, Kalax.0157s0036, Kalax.0157s0041, Kalax.0157s0042, Kalax.0157s0062, Kalax.0158s0031, Kalax.0158s0039, Kalax.0158s0062, Kalax.0159s0024, Kalax.0159s0043, Kalax.0160s0010, Kalax.0160s0036, Kalax.0161s0034, Kalax.0162s0105, Kalax.0164s0091, Kalax.0165s0006, Kalax.0165s0062, Kalax.0166s0002,
Kalax.0166s0020, Kalax.0166s0022, Kalax.0166s0048, Kalax.0167s0053, Kalax.0167s0057, Kalax.0167s0060, Kalax.0167s0071, Kalax.0168s0036, Kalax.0169s0006, Kalax.0169s0026, Kalax.0170s0016, Kalax.0170s0034, Kalax.0171s0011, Kalax.0171s0043, Kalax.0171s0051, Kalax.0172s0003, Kalax.0172s0032, Kalax.0172s0071, Kalax.0172s0072, Kalax.0173s0037, Kalax.0173s0045, Kalax.0174s0012, Kalax.0174s0021, Kalax.0174s0042, Kalax.0175s0006,
Kalax.0175s0007, Kalax.0175s0020, Kalax.0176s0025, Kalax.0176s0028, Kalax.0176s0037, Kalax.0176s0042, Kalax.0176s0062, Kalax.0177s0015, Kalax.0177s0034, Kalax.0177s0046, Kalax.0177s0071, Kalax.0178s0083, Kalax.0178s0091, Kalax.0178s0092, Kalax.0179s0004, Kalax.0179s0052, Kalax.0179s0074, Kalax.0179s0083, Kalax.0180s0028, Kalax.0180s0034, Kalax.0180s0061, Kalax.0181s0058, Kalax.0182s0023, Kalax.0182s0031, Kalax.0182s0042,
Kalax.0182s0068, Kalax.0183s0012, Kalax.0183s0013, Kalax.0183s0038, Kalax.0184s0015, Kalax.0184s0024, Kalax.0185s0041, Kalax.0186s0024, Kalax.0186s0028, Kalax.0186s0064, Kalax.0187s0028, Kalax.0187s0045, Kalax.0188s0015, Kalax.0188s0021, Kalax.0188s0046, Kalax.0188s0047, Kalax.0189s0025, Kalax.0189s0057, Kalax.0189s0065, Kalax.0190s0055, Kalax.0191s0004, Kalax.0191s0038, Kalax.0192s0006, Kalax.0193s0018, Kalax.0193s0021,
Kalax.0194s0018, Kalax.0195s0014, Kalax.0195s0046, Kalax.0195s0066, Kalax.0196s0088, Kalax.0197s0042, Kalax.0199s0026, Kalax.0199s0039, Kalax.0199s0048, Kalax.0199s0052, Kalax.0200s0016, Kalax.0200s0031, Kalax.0201s0028, Kalax.0201s0047, Kalax.0201s0062, Kalax.0202s0044, Kalax.0203s0015, Kalax.0204s0017, Kalax.0204s0028, Kalax.0204s0048, Kalax.0204s0075, Kalax.0205s0045, Kalax.0205s0047, Kalax.0206s0040, Kalax.0206s0058,
Kalax.0207s0023, Kalax.0208s0002, Kalax.0208s0003, Kalax.0208s0014, Kalax.0208s0038, Kalax.0210s0005, Kalax.0210s0039, Kalax.0210s0064, Kalax.0211s0009, Kalax.0211s0026, Kalax.0212s0004, Kalax.0212s0029, Kalax.0215s0040, Kalax.0216s0027, Kalax.0216s0036, Kalax.0216s0054, Kalax.0217s0056, Kalax.0217s0068, Kalax.0218s0008, Kalax.0220s0055, Kalax.0221s0008, Kalax.0221s0011, Kalax.0222s0042, Kalax.0227s0030, Kalax.0228s0012,
Kalax.0229s0072, Kalax.0229s0073, Kalax.0230s0011, Kalax.0230s0022, Kalax.0230s0023, Kalax.0233s0056, Kalax.0234s0005, Kalax.0234s0048, Kalax.0235s0039, Kalax.0235s0043, Kalax.0237s0012, Kalax.0237s0031, Kalax.0237s0032, Kalax.0237s0038, Kalax.0239s0065, Kalax.0242s0017, Kalax.0243s0049, Kalax.0245s0043, Kalax.0246s0019, Kalax.0248s0005, Kalax.0248s0048, Kalax.0248s0050, Kalax.0249s0054, Kalax.0250s0004, Kalax.0250s0018,
Kalax.0251s0018, Kalax.0252s0019, Kalax.0253s0019, Kalax.0253s0031, Kalax.0255s0003, Kalax.0255s0008, Kalax.0255s0015, Kalax.0256s0047, Kalax.0258s0042, Kalax.0258s0043, Kalax.0258s0083, Kalax.0260s0023, Kalax.0261s0010, Kalax.0261s0028, Kalax.0261s0032, Kalax.0263s0010, Kalax.0263s0014, Kalax.0264s0027, Kalax.0265s0001, Kalax.0265s0047, Kalax.0266s0039, Kalax.0267s0052, Kalax.0267s0055, Kalax.0268s0034, Kalax.0268s0044,
Kalax.0269s0046, Kalax.0272s0003, Kalax.0272s0007, Kalax.0272s0023, Kalax.0272s0042, Kalax.0273s0007, Kalax.0274s0017, Kalax.0275s0056, Kalax.0276s0020, Kalax.0276s0038, Kalax.0277s0051, Kalax.0277s0062, Kalax.0278s0033, Kalax.0279s0011, Kalax.0279s0026, Kalax.0280s0040, Kalax.0281s0021, Kalax.0281s0032, Kalax.0281s0037, Kalax.0281s0044, Kalax.0281s0045, Kalax.0283s0002, Kalax.0283s0007, Kalax.0283s0023, Kalax.0284s0010,
Kalax.0284s0029, Kalax.0285s0044, Kalax.0286s0018, Kalax.0287s0015, Kalax.0288s0007, Kalax.0288s0026, Kalax.0288s0027, Kalax.0288s0032, Kalax.0291s0011, Kalax.0292s0030, Kalax.0293s0020, Kalax.0293s0024, Kalax.0294s0020, Kalax.0294s0022, Kalax.0296s0016, Kalax.0297s0001, Kalax.0297s0008, Kalax.0298s0006, Kalax.0298s0032, Kalax.0298s0049, Kalax.0298s0063, Kalax.0300s0008, Kalax.0301s0004, Kalax.0301s0021, Kalax.0302s0037,
Kalax.0304s0011, Kalax.0306s0001, Kalax.0306s0002, Kalax.0307s0016, Kalax.0308s0015, Kalax.0308s0022, Kalax.0309s0037, Kalax.0310s0025, Kalax.0311s0019, Kalax.0311s0028, Kalax.0315s0019, Kalax.0315s0040, Kalax.0316s0048, Kalax.0316s0049, Kalax.0318s0037, Kalax.0319s0051, Kalax.0320s0010, Kalax.0321s0025, Kalax.0321s0037, Kalax.0322s0027, Kalax.0322s0043, Kalax.0323s0003, Kalax.0324s0014, Kalax.0325s0012, Kalax.0326s0011,
Kalax.0326s0026, Kalax.0329s0001, Kalax.0329s0002, Kalax.0329s0014, Kalax.0329s0051, Kalax.0329s0055, Kalax.0330s0004, Kalax.0330s0041, Kalax.0331s0024, Kalax.0331s0029, Kalax.0333s0012, Kalax.0333s0031, Kalax.0333s0045, Kalax.0333s0058, Kalax.0334s0049, Kalax.0335s0013, Kalax.0335s0016, Kalax.0335s0017, Kalax.0335s0053, Kalax.0336s0003, Kalax.0336s0045, Kalax.0337s0031, Kalax.0338s0001, Kalax.0338s0002, Kalax.0338s0016,
Kalax.0338s0021, Kalax.0339s0015, Kalax.0341s0051, Kalax.0341s0058, Kalax.0342s0004, Kalax.0342s0007, Kalax.0345s0026, Kalax.0345s0040, Kalax.0347s0049, Kalax.0348s0009, Kalax.0348s0028, Kalax.0351s0031, Kalax.0351s0032, Kalax.0351s0041, Kalax.0351s0042, Kalax.0351s0049, Kalax.0352s0018, Kalax.0352s0026, Kalax.0352s0034, Kalax.0352s0035, Kalax.0354s0018, Kalax.0355s0015, Kalax.0356s0005, Kalax.0356s0035, Kalax.0356s0036,
Kalax.0358s0025, Kalax.0359s0027, Kalax.0360s0002, Kalax.0360s0040, Kalax.0360s0054, Kalax.0362s0037, Kalax.0363s0018, Kalax.0363s0036, Kalax.0364s0006, Kalax.0364s0007, Kalax.0364s0011, Kalax.0366s0028, Kalax.0367s0019, Kalax.0368s0005, Kalax.0368s0013, Kalax.0368s0022, Kalax.0368s0037, Kalax.0369s0002, Kalax.0369s0009, Kalax.0372s0010, Kalax.0374s0011, Kalax.0375s0014, Kalax.0375s0044, Kalax.0377s0002, Kalax.0379s0001,
Kalax.0379s0026, Kalax.0380s0008, Kalax.0380s0017, Kalax.0380s0024, Kalax.0383s0037, Kalax.0384s0002, Kalax.0385s0028, Kalax.0385s0043, Kalax.0386s0003, Kalax.0386s0004, Kalax.0386s0021, Kalax.0386s0036, Kalax.0388s0020, Kalax.0388s0031, Kalax.0389s0029, Kalax.0390s0018, Kalax.0391s0014, Kalax.0392s0011, Kalax.0392s0012, Kalax.0392s0013, Kalax.0392s0020, Kalax.0394s0004, Kalax.0395s0024, Kalax.0395s0025, Kalax.0396s0047,
Kalax.0397s0001, Kalax.0397s0004, Kalax.0398s0018, Kalax.0398s0035, Kalax.0400s0030, Kalax.0401s0008, Kalax.0401s0009, Kalax.0402s0010, Kalax.0402s0025, Kalax.0403s0037, Kalax.0406s0006, Kalax.0408s0001, Kalax.0408s0010, Kalax.0408s0017, Kalax.0409s0005, Kalax.0410s0036, Kalax.0411s0014, Kalax.0412s0016, Kalax.0413s0013, Kalax.0414s0026, Kalax.0414s0027, Kalax.0415s0002, Kalax.0416s0019, Kalax.0417s0006, Kalax.0417s0007,
Kalax.0417s0008, Kalax.0417s0027, Kalax.0418s0026, Kalax.0419s0013, Kalax.0419s0016, Kalax.0420s0016, Kalax.0421s0047, Kalax.0422s0002, Kalax.0422s0003, Kalax.0423s0004, Kalax.0426s0002, Kalax.0426s0008, Kalax.0426s0015, Kalax.0426s0027, Kalax.0428s0008, Kalax.0428s0025, Kalax.0430s0009, Kalax.0431s0007, Kalax.0431s0015, Kalax.0431s0024, Kalax.0432s0032, Kalax.0432s0033, Kalax.0433s0002, Kalax.0434s0015, Kalax.0434s0024,
Kalax.0435s0002, Kalax.0439s0013, Kalax.0439s0045, Kalax.0441s0004, Kalax.0441s0026, Kalax.0442s0050, Kalax.0443s0012, Kalax.0445s0006, Kalax.0445s0017, Kalax.0445s0028, Kalax.0445s0031, Kalax.0446s0005, Kalax.0446s0014, Kalax.0446s0036, Kalax.0448s0003, Kalax.0448s0008, Kalax.0450s0015, Kalax.0450s0033, Kalax.0451s0038, Kalax.0451s0039, Kalax.0453s0022, Kalax.0453s0028, Kalax.0454s0019, Kalax.0455s0002, Kalax.0455s0017,
Kalax.0456s0003, Kalax.0456s0019, Kalax.0459s0002, Kalax.0459s0013, Kalax.0462s0023, Kalax.0462s0030, Kalax.0467s0019, Kalax.0467s0021, Kalax.0468s0008, Kalax.0468s0034, Kalax.0469s0014, Kalax.0469s0021, Kalax.0470s0032, Kalax.0471s0024, Kalax.0472s0017, Kalax.0473s0016, Kalax.0476s0001, Kalax.0478s0001, Kalax.0478s0008, Kalax.0478s0033, Kalax.0480s0013, Kalax.0481s0017, Kalax.0481s0018, Kalax.0483s0001, Kalax.0483s0012,
Kalax.0485s0015, Kalax.0485s0022, Kalax.0485s0023, Kalax.0486s0010, Kalax.0486s0018, Kalax.0487s0032, Kalax.0488s0001, Kalax.0489s0016, Kalax.0489s0025, Kalax.0490s0027, Kalax.0490s0035, Kalax.0491s0006, Kalax.0491s0033, Kalax.0492s0022, Kalax.0492s0039, Kalax.0492s0046, Kalax.0493s0031, Kalax.0493s0053, Kalax.0497s0001, Kalax.0497s0002, Kalax.0497s0007, Kalax.0497s0027, Kalax.0499s0003, Kalax.0499s0004, Kalax.0505s0012,
Kalax.0509s0016, Kalax.0510s0021, Kalax.0513s0004, Kalax.0513s0021, Kalax.0513s0023, Kalax.0514s0009, Kalax.0514s0010, Kalax.0514s0011, Kalax.0517s0006, Kalax.0517s0007, Kalax.0517s0013, Kalax.0520s0005, Kalax.0522s0040, Kalax.0523s0005, Kalax.0527s0023, Kalax.0527s0025, Kalax.0527s0026, Kalax.0530s0005, Kalax.0531s0017, Kalax.0531s0027, Kalax.0534s0001, Kalax.0538s0007, Kalax.0538s0009, Kalax.0539s0019, Kalax.0541s0022,
Kalax.0541s0036, Kalax.0543s0001, Kalax.0543s0015, Kalax.0545s0018, Kalax.0548s0008, Kalax.0548s0022, Kalax.0548s0023, Kalax.0549s0005, Kalax.0549s0034, Kalax.0551s0006, Kalax.0551s0020, Kalax.0552s0005, Kalax.0554s0027, Kalax.0555s0013, Kalax.0555s0014, Kalax.0555s0031, Kalax.0558s0019, Kalax.0558s0020, Kalax.0559s0026, Kalax.0563s0002, Kalax.0563s0024, Kalax.0565s0009, Kalax.0565s0032, Kalax.0566s0027, Kalax.0567s0024,
Kalax.0568s0021, Kalax.0569s0006, Kalax.0571s0017, Kalax.0575s0004, Kalax.0575s0014, Kalax.0575s0018, Kalax.0576s0011, Kalax.0577s0015, Kalax.0578s0006, Kalax.0580s0004, Kalax.0580s0015, Kalax.0580s0017, Kalax.0582s0011, Kalax.0584s0018, Kalax.0585s0025, Kalax.0586s0012, Kalax.0586s0030, Kalax.0588s0024, Kalax.0589s0006, Kalax.0593s0022, Kalax.0593s0030, Kalax.0596s0016, Kalax.0596s0020, Kalax.0598s0025, Kalax.0598s0026,
Kalax.0598s0027, Kalax.0599s0006, Kalax.0600s0016, Kalax.0604s0016, Kalax.0607s0014, Kalax.0608s0020, Kalax.0608s0027, Kalax.0610s0020, Kalax.0610s0031, Kalax.0613s0012, Kalax.0614s0001, Kalax.0614s0003, Kalax.0614s0009, Kalax.0614s0010, Kalax.0614s0026, Kalax.0619s0005, Kalax.0621s0012, Kalax.0622s0032, Kalax.0630s0003, Kalax.0631s0024, Kalax.0632s0010, Kalax.0633s0019, Kalax.0634s0001, Kalax.0634s0010, Kalax.0634s0012,
Kalax.0634s0018, Kalax.0634s0019, Kalax.0635s0004, Kalax.0636s0026, Kalax.0636s0027, Kalax.0637s0016, Kalax.0638s0021, Kalax.0640s0012, Kalax.0643s0029, Kalax.0644s0011, Kalax.0647s0020, Kalax.0649s0018, Kalax.0649s0019, Kalax.0649s0020, Kalax.0653s0005, Kalax.0654s0021, Kalax.0655s0005, Kalax.0655s0018, Kalax.0660s0004, Kalax.0660s0025, Kalax.0662s0004, Kalax.0663s0003, Kalax.0667s0005, Kalax.0667s0021, Kalax.0669s0026,
Kalax.0670s0004, Kalax.0670s0009, Kalax.0670s0016, Kalax.0673s0008, Kalax.0675s0012, Kalax.0677s0015, Kalax.0677s0025, Kalax.0681s0012, Kalax.0682s0006, Kalax.0683s0008, Kalax.0685s0009, Kalax.0687s0007, Kalax.0688s0005, Kalax.0689s0011, Kalax.0691s0007, Kalax.0691s0012, Kalax.0693s0002, Kalax.0693s0013, Kalax.0696s0007, Kalax.0696s0008, Kalax.0698s0002, Kalax.0703s0003, Kalax.0703s0019, Kalax.0704s0026, Kalax.0708s0018,
Kalax.0708s0019, Kalax.0710s0019, Kalax.0711s0017, Kalax.0712s0013, Kalax.0719s0003, Kalax.0719s0004, Kalax.0720s0004, Kalax.0721s0008, Kalax.0723s0003, Kalax.0723s0008, Kalax.0727s0001, Kalax.0731s0010, Kalax.0731s0011, Kalax.0731s0020, Kalax.0732s0009, Kalax.0733s0008, Kalax.0733s0013, Kalax.0733s0016, Kalax.0735s0009, Kalax.0735s0025, Kalax.0738s0007, Kalax.0739s0006, Kalax.0739s0022, Kalax.0741s0008, Kalax.0744s0008,
Kalax.0747s0009, Kalax.0752s0009, Kalax.0754s0008, Kalax.0755s0009, Kalax.0756s0012, Kalax.0758s0013, Kalax.0767s0005, Kalax.0767s0012, Kalax.0768s0002, Kalax.0768s0003, Kalax.0770s0006, Kalax.0771s0006, Kalax.0776s0005, Kalax.0776s0006, Kalax.0776s0020, Kalax.0776s0024, Kalax.0781s0005, Kalax.0786s0007, Kalax.0791s0002, Kalax.0793s0023, Kalax.0794s0003, Kalax.0796s0003, Kalax.0797s0003, Kalax.0797s0007, Kalax.0798s0006,
Kalax.0801s0014, Kalax.0802s0008, Kalax.0804s0013, Kalax.0806s0006, Kalax.0807s0005, Kalax.0810s0003, Kalax.0810s0011, Kalax.0814s0005, Kalax.0815s0010, Kalax.0816s0002, Kalax.0816s0014, Kalax.0818s0008, Kalax.0820s0013, Kalax.0820s0018, Kalax.0821s0018, Kalax.0822s0002, Kalax.0833s0012, Kalax.0833s0015, Kalax.0840s0005, Kalax.0840s0011, Kalax.0845s0002, Kalax.0845s0005, Kalax.0847s0007, Kalax.0847s0015, Kalax.0847s0016,
Kalax.0847s0018, Kalax.0849s0004, Kalax.0852s0001, Kalax.0854s0024, Kalax.0858s0007, Kalax.0858s0017, Kalax.0860s0003, Kalax.0862s0018, Kalax.0862s0019, Kalax.0863s0013, Kalax.0864s0008, Kalax.0869s0002, Kalax.0869s0003, Kalax.0869s0007, Kalax.0870s0017, Kalax.0872s0006, Kalax.0878s0002, Kalax.0889s0018, Kalax.0893s0010, Kalax.0893s0011, Kalax.0894s0003, Kalax.0897s0001, Kalax.0898s0009, Kalax.0899s0009, Kalax.0904s0002,
Kalax.0905s0008, Kalax.0911s0008, Kalax.0915s0005, Kalax.0916s0006, Kalax.0919s0011, Kalax.0921s0014, Kalax.0922s0003, Kalax.0928s0004, Kalax.0928s0014, Kalax.0929s0004, Kalax.0930s0015, Kalax.0936s0001, Kalax.0936s0005, Kalax.0937s0003, Kalax.0938s0012, Kalax.0940s0017, Kalax.0945s0003, Kalax.0947s0018, Kalax.0949s0002, Kalax.0952s0002, Kalax.0953s0010, Kalax.0956s0010, Kalax.0963s0015, Kalax.0965s0004, Kalax.0968s0005,
Kalax.0969s0001, Kalax.0979s0006, Kalax.0980s0003, Kalax.0982s0003, Kalax.0986s0001, Kalax.0991s0001, Kalax.0991s0003, Kalax.0992s0001, Kalax.0996s0008, Kalax.1008s0008, Kalax.1017s0003, Kalax.1018s0003, Kalax.1020s0006, Kalax.1021s0001, Kalax.1021s0004, Kalax.1021s0007, Kalax.1032s0002, Kalax.1032s0003, Kalax.1046s0004, Kalax.1046s0014, Kalax.1046s0015, Kalax.1047s0001, Kalax.1048s0001, Kalax.1049s0006, Kalax.1054s0003,
Kalax.1060s0005, Kalax.1075s0005, Kalax.1079s0007, Kalax.1079s0008, Kalax.1081s0003, Kalax.1081s0004, Kalax.1085s0003, Kalax.1090s0002, Kalax.1090s0006, Kalax.1092s0008, Kalax.1093s0010, Kalax.1094s0002, Kalax.1094s0003, Kalax.1096s0007, Kalax.1098s0003, Kalax.1100s0001, Kalax.1101s0010, Kalax.1107s0004, Kalax.1113s0004, Kalax.1113s0005, Kalax.1115s0007, Kalax.1124s0003, Kalax.1127s0010, Kalax.1138s0003, Kalax.1139s0005,
Kalax.1142s0011, Kalax.1143s0010, Kalax.1148s0002, Kalax.1156s0001, Kalax.1157s0001, Kalax.1168s0005, Kalax.1174s0001, Kalax.1174s0002, Kalax.1180s0002, Kalax.1183s0002, Kalax.1183s0003, Kalax.1183s0005, Kalax.1189s0001, Kalax.1190s0004, Kalax.1202s0002, Kalax.1202s0010, Kalax.1202s0013, Kalax.1208s0001, Kalax.1212s0006, Kalax.1214s0002, Kalax.1216s0004, Kalax.1216s0006, Kalax.1236s0001, Kalax.1239s0001, Kalax.1245s0004,
Kalax.1249s0002, Kalax.1249s0007, Kalax.1257s0002, Kalax.1259s0002, Kalax.1262s0007, Kalax.1270s0003, Kalax.1270s0010, Kalax.1287s0002, Kalax.1287s0003, Kalax.1296s0006, Kalax.1301s0011, Kalax.1302s0002, Kalax.1305s0002, Kalax.1306s0007, Kalax.1321s0007, Kalax.1324s0001, Kalax.1326s0001, Kalax.1327s0005, Kalax.1331s0001, Kalax.1334s0002, Kalax.1342s0002, Kalax.1345s0001, Kalax.1348s0003, Kalax.1351s0004, Kalax.1360s0006,
Kalax.1373s0002, Kalax.1377s0001, Kalax.1379s0004, Kalax.1386s0005, Kalax.1389s0005, Kalax.1411s0005, Kalax.1423s0007, Kalax.1442s0003, Kalax.1443s0003, Kalax.1449s0001, Kalax.1450s0003, Kalax.1461s0004, Kalax.1476s0005, Kalax.1490s0002, Kalax.1507s0006, Kalax.1517s0003, Kalax.1523s0002, Kalax.1589s0003, Kalax.1613s0001, Kalax.1636s0002, Kalax.1656s0003, Kalax.1671s0002, Kalax.1696s0001, Kalax.1715s0004, Kalax.1724s0002,
Kalax.1741s0002, Kalax.1790s0002, Kalax.1806s0001, Kalax.1835s0002, Kalax.1878s0001, Kalax.1924s0001, Kalax.2229s0001, Kalax.2936s0001

Regulon: Kalax.0044s0146 targets
